Glutathione metabolism in Proteus mirabilis AOUC 001
Subsystem of AGORA2 Proteus mirabilis AOUC 001, a genome-scale metabolic model of Proteus mirabilis AOUC 001, version 2.01. It holds 7 reactions and 11 genes.
Reactions are grouped by the subsystem they have in other AGORA2 strains.

1. (5-Glutamyl)-peptide:amino-acid 5-glutamyltransferase, EC 2.3.2.2
   L-3-Cyanoalanine + L-glutamate + H+ ⇌ gamma-Glutamyl-beta-cyanoalanine + H2O  (cytoplasm)
   Genes: Proteus_mirabilis_AOUC_001__.RAST.CDS.3266

2. (5-Glutamyl)-peptide:amino-acid 5-glutamyltransferase, EC 2.3.2.2
   L-3-Cyanoalanine + L-glutamate + 2 H+ → gamma-Glutamyl-3-aminopropiononitrile + CO2 + H2O  (cytoplasm)
   Genes: Proteus_mirabilis_AOUC_001__.RAST.CDS.3266

3. Alanyl Aminopeptidase (Cys-Gly), EC 3.4.11.1, 3.4.11.2, 3.4.11.23, 3.4.13.-, 3.4.13.18
   L-cysteinylglycine + H2O → L-cysteine + Glycine  (cytoplasm)
   Genes: Proteus_mirabilis_AOUC_001__.RAST.CDS.675 or Proteus_mirabilis_AOUC_001__.RAST.CDS.2152 or Proteus_mirabilis_AOUC_001__.RAST.CDS.3566 or Proteus_mirabilis_AOUC_001__.RAST.CDS.2449 or Proteus_mirabilis_AOUC_001__.RAST.CDS.2899 or Proteus_mirabilis_AOUC_001__.RAST.CDS.1944 or Proteus_mirabilis_AOUC_001__.RAST.CDS.1177 or Proteus_mirabilis_AOUC_001__.RAST.CDS.1944

4. Gamma-Glutamylcysteine Synthetase, EC 6.3.2.2
   ATP + L-cysteine + L-glutamate → ADP + gamma-L-Glutamyl-L-cysteine + H+ + phosphate  (cytoplasm)
   Genes: Proteus_mirabilis_AOUC_001__.RAST.CDS.2884

5. Glutathione Synthetase, EC 6.3.2.3
   ATP + gamma-L-Glutamyl-L-cysteine + Glycine → ADP + Reduced glutathione + H+ + phosphate  (cytoplasm)
   Genes: Proteus_mirabilis_AOUC_001__.RAST.CDS.2923

6. glutathione disulfide reductase, EC 1.8.1.7
   2 Reduced glutathione + NADP+ ⇌ Oxidized glutathione + H+ + NADPH  (cytoplasm)
   Genes: Proteus_mirabilis_AOUC_001__.RAST.CDS.267

7. Gamma-glutamyltransferase, EC 2.3.2.2
   L-cysteinylglycine + L-glutamate → Reduced glutathione + H2O  (cytoplasm)
   Genes: Proteus_mirabilis_AOUC_001__.RAST.CDS.3266

Genes: Proteus_mirabilis_AOUC_001__.RAST.CDS.3266, Proteus_mirabilis_AOUC_001__.RAST.CDS.675, Proteus_mirabilis_AOUC_001__.RAST.CDS.2152, Proteus_mirabilis_AOUC_001__.RAST.CDS.3566, Proteus_mirabilis_AOUC_001__.RAST.CDS.2449, Proteus_mirabilis_AOUC_001__.RAST.CDS.2899, Proteus_mirabilis_AOUC_001__.RAST.CDS.1944, Proteus_mirabilis_AOUC_001__.RAST.CDS.1177, Proteus_mirabilis_AOUC_001__.RAST.CDS.2884, Proteus_mirabilis_AOUC_001__.RAST.CDS.267, Proteus_mirabilis_AOUC_001__.RAST.CDS.2923